Organism: Caproicibacter fermentans. Proteins placed by automatic annotation (unreviewed entries).

Sub-pathway: L-threonine from L-aspartate
Step 1 of 5: aspartate kinase (EC 2.7.2.4). Genes: lysC_1 (CAFE_25340, A0A6N8I1L6)
  L-aspartate + ATP = 4-phospho-L-aspartate + ADP [RHEA:23776]
Step 3 of 5: homoserine dehydrogenase (EC 1.1.1.3). Genes: hom (CAFE_25360, A0A6N8I299)
  L-homoserine + NADP(+) = L-aspartate 4-semialdehyde + NADPH + H(+) [RHEA:15761]
Step 4 of 5: homoserine kinase (EC 2.7.1.39). Genes: thrB (CAFE_25350, A0A6N8I1H1)
  L-homoserine + ATP = O-phospho-L-homoserine + ADP + H(+) [RHEA:13985]

Pathway: L-threonine biosynthesis (amino-acid biosynthesis) in Caproicibacter fermentans.
